Pathway: Lysosome - Agromyces intestinalis
KEGG pathway ail04142
Organism: Agromyces intestinalis (Prokaryotes > Bacteria > Actinomycetota > Agromyces)
Projected from a reference pathway through KEGG orthologs, so not all of it need apply to this organism.
Only part of this genome's gene assignments is listed here.
Class: Cellular Processes > Transport and catabolism

Lysosomes are membrane-delimited organelles in animal cells serving as the cell's main digestive compartment to which all sorts of macromolecules are delivered for degradation. They contain more than 40 hydrolases in an acidic environment (pH of about 5). After synthesis in the ER, lysosomal enzymes are decorated with mannose-6-phosphate residues, which are recognized by mannose-6-phosphate receptors in the trans-Golgi network. They are packaged into clathrin-coated vesicles and are transported to late endosomes. Substances for digestion are acquired by the lysosomes via a series of processes including endocytosis, phagocytosis, and autophagy.

## Genes
- FLP10_08385: beta-mannosidase [K01192; EC 3.2.1.25]
- FLP10_11440: glucan endo-1,6-beta-glucosidase [K01201; EC 3.2.1.45]
- FLP10_06785: family 20 glycosylhydrolase [K12373; EC 3.2.1.52]
- FLP10_07085: family 20 glycosylhydrolase [K12373; EC 3.2.1.52]
- FLP10_07185: beta-N-acetylhexosaminidase [K12373; EC 3.2.1.52]
- FLP10_13165: family 20 glycosylhydrolase [K12373; EC 3.2.1.52]
